A KEGG organism pathway
Organism: Ferroglobus placidus (Prokaryotes > Archaea > Methanobacteriota > Ferroglobus)
Genes are placed on KEGG's reference pathway by orthology. The organism may not use every step.

## Reaction sequence 1 (genes listed for only part of it)
(1) D-Glucose 1-phosphate => dTDP-glucose. dTTP + D-Glucose 1-phosphate <=> Diphosphate + dTDP-glucose (R02328, EC 2.7.7.24). Catalysed by glucose-1-phosphate thymidylyltransferase: Ferp_1764, Ferp_2374, Ferp_2391; UDP-N-acetylglucosamine diphosphorylase / glucose-1-phosphate thymidylyltransferase / UDP-N-acetylgalactosamine diphosphorylase / glucosamine-1-phosphate N-acetyltransferase / galactosamine-1-phosphate N-acetyltransferase: Ferp_2375.
(2) dTDP-glucose => dTDP-4-oxo-6-deoxy-D-glucose. Reaction R06513. No gene is listed for this step.
(3) dTDP-4-oxo-6-deoxy-D-glucose <=> dTDP-4-dehydro-beta-L-rhamnose (R06514, EC 5.1.3.13). Catalysed by dTDP-4-dehydrorhamnose 3,5-epimerase: Ferp_2401.
(4) dTDP-4-dehydro-beta-L-rhamnose => dTDP-L-rhamnose. dTDP-L-rhamnose + NADP+ <=> dTDP-4-dehydro-beta-L-rhamnose + NADPH + H+ (R02777, EC 1.1.1.133). Catalysed by dTDP-4-dehydrorhamnose reductase: Ferp_2397.

## Further reactions
- UDP-glucose => UDP-glucuronate. UDP-glucose + H2O + 2 NAD+ <=> UDP-glucuronate + 2 NADH + 2 H+ (R00286, EC 1.1.1.22). Catalysed by UDPglucose 6-dehydrogenase: Ferp_2384.
- UDP-2-acetamido-3-amino-2,3-dideoxy-alpha-D-glucuronate => UDP-2,3-diacetamido-2,3-dideoxy-alpha-D-glucuronate. Acetyl-CoA + UDP-2-acetamido-3-amino-2,3-dideoxy-alpha-D-glucuronate <=> CoA + UDP-2,3-diacetamido-2,3-dideoxy-alpha-D-glucuronate (R10100, EC 2.3.1.201). Catalysed by UDP-2-acetamido-3-amino-2,3-dideoxy-glucuronate N-acetyltransferase: Ferp_2378.
- D-Mannose 1-phosphate <=> GDP-mannose. GTP + D-Mannose 1-phosphate <=> Diphosphate + GDP-mannose (R00885, EC 2.7.7.13). Catalysed by mannose-1-phosphate guanylyltransferase / mannose-6-phosphate isomerase: Ferp_1993.
- D-Glucose 1-phosphate <=> UDP-glucose. UTP + D-Glucose 1-phosphate <=> Diphosphate + UDP-glucose (R00289, EC 2.7.7.9). Catalysed by UTP--glucose-1-phosphate uridylyltransferase: Ferp_2387.
- N-Acetyl-alpha-D-glucosamine 1-phosphate => UDP-N-acetyl-alpha-D-glucosamine. UTP + N-Acetyl-alpha-D-glucosamine 1-phosphate <=> Diphosphate + UDP-N-acetyl-alpha-D-glucosamine (R00416, EC 2.7.7.23). Catalysed by UDP-N-acetylglucosamine diphosphorylase / glucose-1-phosphate thymidylyltransferase / UDP-N-acetylgalactosamine diphosphorylase / glucosamine-1-phosphate N-acetyltransferase / galactosamine-1-phosphate N-acetyltransferase: Ferp_2375.

This pathway is O-Antigen nucleotide sugar biosynthesis - Ferroglobus placidus.
KEGG pathway fpl00541
Class: Metabolism > Glycan biosynthesis and metabolism
